MapMan bin: Protein modification > glycosylation > N-linked glycosylation > dolichol-phosphate-linked oligosaccharide precursor assembly > ALG13-ALG14 UDP-N-acetylglucosamine transferase heterodimer > membrane-anchor component ALG14
Species: Brachypodium distachyon
Database: MapMan bin assignment (PLAZA 5.0)
Identifier: 18.1.1.4.2.2
Parent bin: Protein modification > glycosylation > N-linked glycosylation > dolichol-phosphate-linked oligosaccharide precursor assembly > ALG13-ALG14 UDP-N-acetylglucosamine transferase heterodimer

Genes assigned to this bin (1):
- LOC100833273 (UDP-N-acetylglucosamine transferase subunit ALG14 homolog)
